Organism: Hyphomonas hirschiana VP5. Proteins placed by automatic annotation (unreviewed entries).

Sub-pathway: L-serine from 3-phospho-D-glycerate
Step 1 of 3: phosphoglycerate dehydrogenase (EC 1.1.1.95). Genes: HHI_13905 (A0A059FH94)
  (2R)-3-phosphoglycerate + NAD(+) = 3-phosphooxypyruvate + NADH + H(+) [RHEA:12641]
Step 2 of 3: phosphoserine transaminase (EC 2.6.1.52). Genes: HHI_13915 (A0A059FHC0)
  O-phospho-L-serine + 2-oxoglutarate = 3-phosphooxypyruvate + L-glutamate [RHEA:14329]
Step 3 of 3: phosphoserine phosphatase (EC 3.1.3.3). Genes: HHI_05650 (A0A059FYQ0)
  O-phospho-L-serine + H2O = L-serine + phosphate [RHEA:21208]
  O-phospho-D-serine + H2O = D-serine + phosphate [RHEA:24873]

Pathway: L-serine biosynthesis (amino-acid biosynthesis) in Hyphomonas hirschiana VP5.
